Ectoine biosynthesis in Streptomyces angustmyceticus

Class: Amine and polyamine biosynthesis. Proteins placed by automatic annotation (unreviewed entries).

Sub-pathway: L-ectoine from L-aspartate 4-semialdehyde
Step 1 of 3: diaminobutyrate--2-oxoglutarate transaminase (EC 2.6.1.76). Genes: ectB (San01_51940, A0A5J4LM59)
  L-2,4-diaminobutanoate + 2-oxoglutarate = L-aspartate 4-semialdehyde + L-glutamate [RHEA:11160]
Step 2 of 3: diaminobutyrate acetyltransferase (EC 2.3.1.178). Genes: ectA (San01_51950, A0A5J4LEW5)
  L-2,4-diaminobutanoate + acetyl-CoA = (2S)-4-acetamido-2-aminobutanoate + CoA + H(+) [RHEA:16901]
Step 3 of 3: ectoine synthase (EC 4.2.1.108). Genes: ectC (San01_51930, A0A5J4LQP8)
  (2S)-4-acetamido-2-aminobutanoate = L-ectoine + H2O [RHEA:17281]
